One subsystem of KBase model GCF_000385565.1, a genome-scale metabolic model of Archaeoglobus sulfaticallidus PM70-1: 5 reactions and 3 genes.
The model file names no subsystems; reactions are grouped by the subsystem or pathway that their identifiers have in BiGG, VMH, KEGG or MetaCyc, so a group may be only a fragment of its pathway.

reaction | equation | compartment | EC | gene rule | PMID
propanoyl-CoA:formate C-propanoyltransferase | CoA + 2-Oxobutyrate <-> Formate + Propionyl-CoA | cytosol | 2.3.1.-, 2.3.1.54 | ASULF_RS05660 | -
Propanoate:CoA ligase (ADP-forming) | ATP + CoA + Propionate <-> ADP + Phosphate + Propionyl-CoA | cytosol | 6.2.1.13 | ASULF_RS01360 and acs [ASULF_RS03900] and acs [ASULF_RS02985] and acs [ASULF_RS04505] | -
ATP:propanoate adenylyltransferase | PPi + Propionyladenylate -> ATP + Propionate | cytosol | 6.2.1.1, 6.2.1.17 | acs [ASULF_RS03900] and ASULF_RS01360 and acs [ASULF_RS04505] and acs [ASULF_RS02985] | -
Propionyladenylate:CoA propionyltransferase | CoA + Propionyladenylate -> AMP + H+ + Propionyl-CoA | cytosol | 6.2.1.1, 6.2.1.17 | ASULF_RS01360 and acs [ASULF_RS03900] and acs [ASULF_RS02985] and acs [ASULF_RS04505] | -
(S)-2-Methyl-3-oxopropanoyl-CoA:pyruvate carboxyltransferase | Pyruvate + D-methylmalonyl-CoA -> Oxaloacetate + Propionyl-CoA | cytosol | 2.1.3.1 | - | -

Genes: ASULF_RS05660, acs, ASULF_RS01360

Subsystem: Propanoate metabolism